# Protein modification > phosphorylation > protein aspartate phosphatase superfamily > FCP phosphatase families > subcluster B phosphatase

Organism: Oryza sativa ssp. japonica
Source: MapMan bin assignment (PLAZA 5.0)

Genes assigned to this bin (2):
- LOC4334791 (uncharacterized LOC4334791)
- LOC4326666 (uncharacterized LOC4326666)

Identifier: 18.4.26.1.1
Parent bin: Protein modification > phosphorylation > protein aspartate phosphatase superfamily > FCP phosphatase families
